Pathway: Limonene and pinene degradation - Burkholderia contaminans
KEGG pathway bcon00903
Organism: Burkholderia contaminans (Prokaryotes > Bacteria > Betaproteobacteria > Burkholderia)
The steps and any description are KEGG's general ones. This genome's genes are matched to them by orthology.
Class: Metabolism > Metabolism of terpenoids and polyketides

Reactions
* (3S,6R)-6-Isopropenyl-3-methyl-2-oxo-oxepanone => (5R)-6-Hydroxy-5-isopropenyl-2-methylhexanoate. (3S,6R)-6-Isopropenyl-3-methyl-2-oxo-oxepanone + H2O <=> (5R)-6-Hydroxy-5-isopropenyl-2-methylhexanoate (R06391, EC 3.1.1.83). Catalysed by epsilon-lactone hydrolase: NL30_26820, NL30_04225.
* (4R,7R)-4-Isopropenyl-7-methyl-2-oxo-oxepanone => (3R)-6-Hydroxy-3-isopropenyl-heptanoate. (4R,7R)-4-Isopropenyl-7-methyl-2-oxo-oxepanone + H2O <=> (3R)-6-Hydroxy-3-isopropenyl-heptanoate (R06390, EC 3.1.1.83). Catalysed by epsilon-lactone hydrolase: NL30_26820, NL30_04225.
* Perillyl aldehyde => Perillic acid. Perillyl aldehyde + H2O + NAD+ <=> Perillic acid + NADH + H+ (R06366, EC 1.2.1.3). Catalysed by aldehyde dehydrogenase (NAD+): NL30_31885, NL30_34255, NL30_30345, NL30_14055, NL30_32385, NL30_23590, NL30_33230, NL30_34185.
* (3S,6S)-6-Isopropenyl-3-methyl-2-oxo-oxepanone => (5S)-6-Hydroxy-5-isopropenyl-2-methylhexanoate. (3S,6S)-6-Isopropenyl-3-methyl-2-oxo-oxepanone + H2O <=> (5S)-6-Hydroxy-5-isopropenyl-2-methylhexanoate (R06393, EC 3.1.1.83). Catalysed by epsilon-lactone hydrolase: NL30_26820, NL30_04225.
* (4S,7R)-4-Isopropenyl-7-methyl-2-oxo-oxepanone => (3S)-6-Hydroxy-3-isopropenyl-heptanoate. (4S,7R)-4-Isopropenyl-7-methyl-2-oxo-oxepanone + H2O <=> (3S)-6-Hydroxy-3-isopropenyl-heptanoate (R06392, EC 3.1.1.83). Catalysed by epsilon-lactone hydrolase: NL30_26820, NL30_04225.
